Organism: Brassica rapa
Source: MapMan bin assignment (PLAZA 5.0)

Genes assigned to this bin (3):
- BraA06t27550Z
- BraA01t01106Z
- BraA02t07919Z

MapMan bin: Phytohormone action > salicylic acid > perception and signal transduction > receptor protein (NPR3/4)
Identifier: 11.8.2.1
Parent bin: Phytohormone action > salicylic acid > perception and signal transduction
